Ubiquinone and other terpenoid-quinone biosynthesis in Sutterella megalosphaeroides
Subsystem of 2259134.3 (emmamglass/Bacterial_Pathogens_GENRE_Database), a genome-scale metabolic model of Sutterella megalosphaeroides. It holds 18 reactions and 17 genes.
The model file names no subsystems; reactions are grouped by the subsystem or pathway that their identifiers have in BiGG, VMH, KEGG or MetaCyc, so a group may be only a fragment of its pathway.
The model names genes by KEGG entries, such as sutt:SUTMEG_01950. These are probably homologs, not this organism's own genes.

1. rxn04673 (rxn04673_c), EC 2.5.1.-
   1-4-Dihydroxy-2-naphthoate + Phytyl diphosphate -> Demethylphylloquinone + CO2 + PPi + 2 H+  (cytosol)
   Genes: sutt:SUTMEG_01950

2. rxn04674 (rxn04674_c), EC 2.1.1.163
   S-Adenosyl-L-methionine + Demethylphylloquinone -> S-Adenosyl-homocysteine + H+ + Vitamin K1  (cytosol)
   Genes: dov:DSCO28_40160 or alb:AEB_P0768 or sutt:SUTMEG_02280

3. R08774 (rxn15783_c), EC 2.1.1.201
   2-Polyprenyl-6-methoxy-1,4-benzoquinone + S-Adenosyl-L-methionine <-> 2-Polyprenyl-3-methyl-6-methoxy-1,4-benzoquinone + S-Adenosyl-homocysteine + H+  (cytosol)
   Genes: dov:DSCO28_40160 or alb:AEB_P0768 or sutt:SUTMEG_02280

4. S-Adenosyl-L-Methione:Demethylmenaquinone Methyltransferase (rxn06831_c), EC 2.1.1.163
   S-Adenosyl-L-methionine + 2dmmq7 <-> S-Adenosyl-homocysteine + H+ + mql7  (cytosol)
   Genes: dov:DSCO28_40160 or alb:AEB_P0768 or sutt:SUTMEG_02280

5. S-adenosyl-L-methione:demethylmenaquinol methyltransferase (rxn16584_c), EC 2.1.1.163
   Demethylmenaquinol + S-Adenosyl-L-methionine <-> S-Adenosyl-homocysteine + H+ + Menaquinol  (cytosol)
   Genes: dov:DSCO28_40160 or alb:AEB_P0768 or sutt:SUTMEG_02280

6. R05614 (rxn32357_c), EC 2.1.1.64
   2-Octaprenyl-3-methyl-5-hydroxy-6-methoxy-1,4-benzoquinone + S-Adenosyl-L-methionine <-> Ubiquinone-8 + S-Adenosyl-homocysteine + 3 H+  (cytosol)
   Genes: noa:BKM31_20410

7. S-Adenosyl-L-Methionine:3-(All-Trans-Octaprenyl)Benzene-1,2-Diol 2-O-Methyltransferase (rxn03395_c), EC 2.1.1.222
   2-Octaprenyl-6-hydroxyphenol + S-Adenosyl-L-methionine <-> 2-Octaprenyl-6-methoxyphenol + S-Adenosyl-homocysteine + H+  (cytosol)
   Genes: noa:BKM31_20410

8. S-Adenosyl-L-Methionine:3-Polyprenylcatechol 1-O-Methyltransferase; (rxn33220_c), EC 2.1.1.-, 2.1.1.222
   3-Polyprenylcatechol + S-Adenosyl-L-methionine <-> 2-Polyprenyl-6-methoxyphenol + S-Adenosyl-homocysteine + H+  (cytosol)
   Genes: noa:BKM31_20410

9. R08781 (rxn15785_c), EC 2.1.1.114, 2.1.1.64
   2-Polyprenyl-3-methyl-5-hydroxy-6-methoxy-1,4-benzoquinone + S-Adenosyl-L-methionine <-> S-Adenosyl-homocysteine + Q  (cytosol)
   Genes: noa:BKM31_20410

10. Nadh:Menaquinone Oxidoreductase (rxn11156_c), EC 1.6.5.2
   NADH + H+ + mql7 <-> NAD + Menaquinol  (cytosol)
   Genes: ppy:PPE_04144 or shh:ShL2_00125 or sutt:SUTMEG_15040

11. Nadh:Phylloquinone Oxidoreductase (rxn11994_c), EC 1.6.5.2
   Vitamin K1 + AH2 <-> Phytonadiol + A  (cytosol)
   Genes: ppy:PPE_04144 or shh:ShL2_00125 or sutt:SUTMEG_15040

12. Tyrosine Transaminase (rxn37937_c), EC 2.6.1.1, 2.6.1.5, 2.6.1.57
   2-Oxoglutarate + L-Tyrosine <-> p-hydroxyphenylpyruvate + L-Glutamate  (cytosol)
   Genes: sutt:SUTMEG_11290 or sutt:SUTMEG_13210

13. 4-Hydroxyphenylpyruvate-Dioxygenase-Rxn.E (rxn37995_c), EC 1.13.11.27
   O2 + p-hydroxyphenylpyruvate -> Homogentisate + CO2  (cytosol)
   Genes: nen:NCHU2750_57930

14. O-Succinylbenzoate:CoA ligase (AMP-forming) (rxn02831_c), EC 6.2.1.26
   Succinylbenzoate + ATP + CoA -> Succinylbenzoyl-CoA + PPi + AMP + H+  (cytosol)
   Genes: sutt:SUTMEG_07230

15. Naphthoate Synthase (rxn32673_c), EC 4.1.3.36
   H+ + Succinylbenzoyl-CoA <-> 1,4-Dihydroxy-2-naphthoyl-CoA + H2O  (cytosol)
   Genes: sutt:SUTMEG_07220

16. 4-Hydroxybenzoyl-CoA hydrolase (rxn00965_c), EC 3.1.2.23
   4-Hydroxybenzoyl-CoA + H2O -> 4-Hydroxybenzoate + CoA + H+  (cytosol)
   Genes: sutt:SUTMEG_20550 or cell:CBR65_21680

17. rxn03397_c, EC 2.1.1.201
   2-Octaprenyl-6-methoxy-1,4-benzoquinone + S-Adenosyl-L-methionine -> 2-Octaprenyl-3-methyl-6-methoxy-1,4-benzoquinone + S-Adenosyl-homocysteine + H+  (cytosol)
   Genes: dov:DSCO28_40160 or alb:AEB_P0768 or sutt:SUTMEG_02280

18. R07501 (rxn23797_c), EC 2.1.1.-, 2.1.1.295
   2-Methyl-6-phytylquinol + S-Adenosyl-L-methionine -> 2,3-Dimethyl-5-phytylquinol + S-Adenosyl-homocysteine + H+  (cytosol)
   Genes: scar:DWB96_02690 or mez:Mtc_1963